Organism: Shewanella mangrovi. Proteins placed by automatic annotation (unreviewed entries).

Sub-pathway: S-methyl-5-thio-alpha-D-ribose 1-phosphate from S-methyl-5'-thioadenosine (hydrolase route)
Step 1 of 2: adenosylhomocysteine nucleosidase (EC 3.2.2.9); methylthioadenosine nucleosidase (EC 3.2.2.16). Genes: mtnN (HR45_07590, A0A094JEN4)
  S-methyl-5'-thioadenosine + H2O = 5-(methylsulfanyl)-D-ribose + adenine [RHEA:13617]
  5'-deoxyadenosine + H2O = 5-deoxy-D-ribose + adenine [RHEA:29859]
  S-adenosyl-L-homocysteine + H2O = S-(5-deoxy-D-ribos-5-yl)-L-homocysteine + adenine [RHEA:17805]

Sub-pathway: L-methionine from S-methyl-5-thio-alpha-D-ribose 1-phosphate
Step 3 of 6: acireductone synthase (EC 3.1.3.77). Genes: mtnC (HR45_17350, A0A094J8L0)
  5-methylsulfanyl-2,3-dioxopentyl phosphate + H2O = 1,2-dihydroxy-5-(methylsulfanyl)pent-1-en-3-one + phosphate [RHEA:21700]

Pathway: L-methionine biosynthesis via salvage pathway (amino-acid biosynthesis) in Shewanella mangrovi.
